ARHGEF2
Organism: Homo sapiens
Modification: phosphorylation
Evidence: text mining, prediction, high-throughput screens or automatic expansion of pathway diagrams; not curated as such by hand; the effect may be indirect
Protein name: Rho guanine nucleotide exchange factor 2

Proteins and sites reported downstream:
1. ARHGEF2: Ser886 [Sparser; PMID 33508039]
2. RIPK2: Tyr381 [REACH; PMID 21887730]